DTTP biosynthesis in Alteribacter keqinensis

Class: Pyrimidine metabolism. Proteins placed by automatic annotation (unreviewed entries).

Member: thymidylate synthase (EC 2.1.1.45). Genes: thyA (EBO34_11850, A0A3M7TP61)
  dUMP + (6R)-5,10-methylene-5,6,7,8-tetrahydrofolate = 7,8-dihydrofolate + dTMP [RHEA:12104]
